Amino acid metabolism > degradation > threonine > threonine aldolase
Solanum lycopersicum, MapMan bin assignment (PLAZA 5.0)

Identifier: 4.2.5.1
Parent bin: Amino acid metabolism > degradation > threonine

Genes assigned to this bin (1):
- LOC101247807 (low-specificity L-threonine aldolase 1)
